# Terpenoid backbone biosynthesis - Propioniciclava coleopterorum
KEGG pathway prv00900
Organism: Propioniciclava coleopterorum (Prokaryotes > Bacteria > Actinomycetota > Propioniciclava)
The steps and any description are KEGG's general ones. This genome's genes are matched to them by orthology.
Only part of this genome's gene assignments is listed here.
Class: Metabolism > Metabolism of terpenoids and polyketides

C10-C20 isoprenoid biosynthesis, bacteria (module M00364, partly present)
1) Dimethylallyl diphosphate + Isopentenyl diphosphate => Geranyl diphosphate. Dimethylallyl diphosphate + Isopentenyl diphosphate <=> Diphosphate + Geranyl diphosphate (R01658, EC 2.5.1.1). Catalysed by geranylgeranyl diphosphate synthase, type I: G7070_12520.
2) Geranyl diphosphate + Isopentenyl diphosphate => trans,trans-Farnesyl diphosphate. Geranyl diphosphate + Isopentenyl diphosphate <=> Diphosphate + trans,trans-Farnesyl diphosphate (R02003, EC 2.5.1.10). Catalysed by geranylgeranyl diphosphate synthase, type I: G7070_12520.
3) trans,trans-Farnesyl diphosphate + Isopentenyl diphosphate => Geranylgeranyl diphosphate. trans,trans-Farnesyl diphosphate + Isopentenyl diphosphate <=> Diphosphate + Geranylgeranyl diphosphate (R02061, EC 2.5.1.29). Catalysed by geranylgeranyl diphosphate synthase, type I: G7070_12520.

Further reactions
Acetyl-CoA <=> Acetoacetyl-CoA. 2 Acetyl-CoA <=> CoA + Acetoacetyl-CoA (R00238, EC 2.3.1.9). Catalysed by acetyl-CoA C-acetyltransferase: G7070_13090.
2-C-Methyl-D-erythritol 4-phosphate => 4-(Cytidine 5'-diphospho)-2-C-methyl-D-erythritol. 2-C-Methyl-D-erythritol 4-phosphate + CTP <=> 4-(Cytidine 5'-diphospho)-2-C-methyl-D-erythritol + Diphosphate (R05633, EC 2.7.7.60). Catalysed by 2-C-methyl-D-erythritol 4-phosphate cytidylyltransferase: ispD (G7070_04755).
2-Phospho-4-(cytidine 5'-diphospho)-2-C-methyl-D-erythritol => 2-C-Methyl-D-erythritol 2,4-cyclodiphosphate. 2-Phospho-4-(cytidine 5'-diphospho)-2-C-methyl-D-erythritol <=> 2-C-Methyl-D-erythritol 2,4-cyclodiphosphate + CMP (R05637, EC 4.6.1.12). Catalysed by 2-C-methyl-D-erythritol 2,4-cyclodiphosphate synthase: G7070_04750.
2-C-Methyl-D-erythritol 2,4-cyclodiphosphate => 1-Hydroxy-2-methyl-2-butenyl 4-diphosphate. 2-C-Methyl-D-erythritol 2,4-cyclodiphosphate + 2 Reduced ferredoxin <=> 1-Hydroxy-2-methyl-2-butenyl 4-diphosphate + H2O + 2 Oxidized ferredoxin (R08689, EC 1.17.7.1). Catalysed by (E)-4-hydroxy-3-methylbut-2-enyl-diphosphate synthase: ispG (G7070_13510).
2-C-Methyl-D-erythritol 2,4-cyclodiphosphate => 1-Hydroxy-2-methyl-2-butenyl 4-diphosphate. 1-Hydroxy-2-methyl-2-butenyl 4-diphosphate + H2O + Oxidized flavodoxin <=> 2-C-Methyl-D-erythritol 2,4-cyclodiphosphate + Reduced flavodoxin (R10859, EC 1.17.7.3). Catalysed by (E)-4-hydroxy-3-methylbut-2-enyl-diphosphate synthase: ispG.
Geranyl diphosphate + Isopentenyl diphosphate => 2-cis,6-trans-Farnesyl diphosphate. Geranyl diphosphate + Isopentenyl diphosphate <=> 2-cis,6-trans-Farnesyl diphosphate + Diphosphate (R08528, EC 2.5.1.68). Catalysed by short-chain Z-isoprenyl diphosphate synthase: G7070_03815.
2-cis,6-trans-Farnesyl diphosphate => trans,polycis-Polyprenyl diphosphate. 2-cis,6-trans-Farnesyl diphosphate + n Isopentenyl diphosphate <=> n Diphosphate + trans,polycis-Polyprenyl diphosphate (R09731, EC 2.5.1.88). Catalysed by trans,polycis-polyprenyl diphosphate synthase: G7070_00365.
